nonaprenyl diphosphate biosynthesis II

Organism: Eucalyptus grandis
Source: EgrandisCyc enzyme list, placed on PMN pathways by enzyme name (computationally predicted pathway/genome database)

Reactions in order:
1. geranylgeranyl diphosphate + 5 3-methylbut-3-en-1-yl diphosphate => all-trans-nonaprenyl diphosphate + 5 diphosphate (EC 2.5.1.85; RXN-11486)
   enzyme: geranylgeranyl-diphosphate all-trans-nonaprenyl diphosphate synthase, encoded by Eucgr.F03219, Eucgr.L03208

Genes (2): Eucgr.F03219, Eucgr.L03208

Identifier: PWY-6520
Synonyms: solanesyl diphosphate biosynthesis; solanesyl pyrophosphate biosynthesis
Pathway class: Polyprenyl Biosynthesis
Linked pathways: (2E,6E)-farnesyl diphosphate -> trans, trans-farnesyl diphosphate biosynthesis
Evidence in the reference record: computational

Summary (from the reference record of this pathway):
Isoprenoids are among the most diverse and widely distributed natural compounds. They include both essential products (sterols, quinones, prenylated proteins, chlorophylls) and secondary metabolites (plant terpenoids and hormones) [PMID 15024605]. In this pathway all-trans-geranyl-geranyl diphosphate and multiple units of isopentenyl diphosphate (IPP) undergo a series of polymerizations to form a polyisoprenoid chain of nine units, known as all-trans-nonaprenyl diphosphate or solanesyl diphosphate. In most organisms, the enzyme that adds the isoprenyl units to form all-trans-nonaprenyl diphosphate prefers geranyl diphosphate, as described in nonaprenyl diphosphate biosynthesis I. However, the enzymes found in Arabidopsis thaliana were shown to prefer all-trans-geranyl-geranyl diphosphate [PMID 12437513]. Additional isoprenoid units are added to a maximal length that is determined by the specific synthase. Most organisms generate polyprenyl chains of predominantly one length. Once completed, the polyprenyl chain is incorporated into other molecules, such as quinones. However, the enzyme that attaches the polyprenyl chain to the quinone precursor molecule does not have a preference towards a particular length. Thus, the length of the polyprenyl chain in the mature quinone molecule is determined by the predominant polyprenyl diphosphate synthase enzyme of the organism. Quinones with nine isoprenyl units in the side chains are very common. They are the predominant form of plastoquinones, found in green plants and cyanobacteria, and are the major quinones in some large Gram-negative and Gram-positive genera, including the Pseudomonads and the Streptococci. Nine-isoprenyl quinones are also found in many animals, including the rat. Arabidopsis thaliana col possesses two alleles of solanesyl diphosphate synthases - SPS2 supplies the precursor of the plastoquinone side-chain, while SPS1 contributes to the biosynthesis of the ubiquinone side-chain [PMID 15784989]. A third view of the pathway (PWY-5805-ARA) shows FPP as the starting compound and explicitly depicts the intermediate compounds.
